# Thiamine metabolism - Contarinia nasturtii (swede midge)
KEGG pathway cns00730
Organism: Contarinia nasturtii (swede midge) (Eukaryotes > Animals > Insects > Diptera)
The steps and any description are KEGG's general ones. This genome's genes are matched to them by orthology.
Class: Metabolism > Metabolism of cofactors and vitamins

Reactions:
Thiamin monophosphate => Thiamine. Thiamin monophosphate + H2O <=> Thiamine + Orthophosphate (R02135, EC 3.1.3.1, 3.1.3.2). Catalysed by alkaline phosphatase: 116344120, 116344121, Alp1 (116345666), 116339411; low molecular weight phosphotyrosine protein phosphatase: 116338530, 116347947.
Thiamine => Thiamin diphosphate. ATP + Thiamine <=> AMP + Thiamin diphosphate (R00619, EC 2.7.6.2). Catalysed by thiamine pyrophosphokinase: 116348881.
Thiamin diphosphate => Thiamin triphosphate. Thiamin diphosphate + ADP <=> Thiamin triphosphate + AMP (R11319, EC 2.7.4.3). Catalysed by adenylate kinase: Ak2 (116344962), Ak1 (116343055).
[Enzyme]-cysteine + L-Cysteine => [Enzyme]-S-sulfanylcysteine. [Enzyme]-cysteine + L-Cysteine <=> [Enzyme]-S-sulfanylcysteine + L-Alanine (R07460, EC 2.8.1.7). Catalysed by cysteine desulfurase: Nfs1 (116337062).
